Organism: Curtobacterium flaccumfaciens pv. flaccumfaciens BRIP 70614, genome GCF_017909455.1 (Actinomycetota); 4 of 7 orthologous groups of one pathway present.

- Dcd, dCTP deaminase (COG0717; EC 3.5.4.13): JG550_RS02160 (WP_027464935.1, 195 aa)
- Dut, dUTP pyrophosphatase (dUTPase) (COG0756; EC 3.6.1.23): JG550_RS08530 (WP_209130995.1, 163 aa)
- ThyA, Thymidylate synthase (COG0207; EC 2.1.1.45): JG550_RS05740 (WP_209130411.1, 276 aa)
- Tmk, Thymidylate kinase (COG0125; EC 2.7.4.9): JG550_RS12040 (WP_111022285.1, 211 aa)
Not found in this genome: NrdD (COG1328), Dut2 (COG4508), ThyX (COG1351)

Pathway or system: Thymidylate biosynthesis.
